# beta-Alanine metabolism - Bombus fervidus (golden northern bumble bee)
KEGG pathway bfer00410
Organism: Bombus fervidus (golden northern bumble bee)
Genes are placed on KEGG's reference pathway by orthology. The organism may not use every step.
Only part of this genome's gene assignments is listed here.
Class: Metabolism > Metabolism of other amino acids

[Reactions]
Propanoyl-CoA <=> Propenoyl-CoA. Propanoyl-CoA + Oxygen <=> Propenoyl-CoA + Hydrogen peroxide (R12356, EC 1.3.3.6). Catalysed by acyl-CoA oxidase: LOC139987571 (139987571).
L-Aspartate => beta-Alanine. L-Aspartate <=> beta-Alanine + CO2 (R00489, EC 4.1.1.15). Catalysed by glutamate decarboxylase: Gad1 (139991302).
